S-adenosyl-L-methionine biosynthesis in Nitratifractor salsuginis DSM 16511

Class: Amino-acid biosynthesis. Proteins placed by automatic annotation (unreviewed entries).

Sub-pathway: S-adenosyl-L-methionine from L-methionine
Step 1 of 1: methionine adenosyltransferase (EC 2.5.1.6). Genes: metK (Nitsa_0298, E6WZI9)
  L-methionine + ATP + H2O = S-adenosyl-L-methionine + phosphate + diphosphate [RHEA:21080]
